Alginate biosynthesis in Phytopseudomonas daroniae

Class: Glycan biosynthesis. Proteins placed by automatic annotation (unreviewed entries).

Other members. Genes: DNK06_22970 (A0A4Q9QFX5), DNK06_22975 (A0A4Q9QH00)
